Receptor: K4BGV5
Organism: Solanum lycopersicum

Ligands in cell-cell communication lists:
- K4CP06: listed by PlantPhoneDB; from orthologs